Organism: Stecheria intestinalis. Proteins placed by automatic annotation (unreviewed entries).

Other members. Genes: efp (FYJ51_00685, A0A7X2NR10), efp (FYJ51_10605, A0A7X2TG49)

Pathway: polypeptide chain elongation (protein biosynthesis) in Stecheria intestinalis.
